Organism: Homo sapiens
Evidence: text mining, prediction, high-throughput screens or automatic expansion of pathway diagrams; not curated as such by hand

Text-mined or predicted regulation:
1. Transcription factors without a cited paper, each regulates transcription of [this gene product]: CTCF, E2F1, FOXA1, HNF4A [PAZAR, DoRothEA confidence D]; RAD21 [ENCODE-proximal]

Target: CELA1
Identifier: Q9UNI1
Protein name: Chymotrypsin-like elastase family member 1